# Lipid metabolism > glycerolipid biosynthesis > phosphatidylcholine > aminoalcohol phosphotransferase

Organism: Durio zibethinus
Source: MapMan bin assignment (PLAZA 5.0)

Genes assigned to this bin (2):
- Duzib248G0341
- Duzib268G0194

Identifier: 5.2.5.4
Parent bin: Lipid metabolism > glycerolipid biosynthesis > phosphatidylcholine
